Purine nucleoside salvage in Micrococcus flavus

Class: Purine metabolism. Proteins placed by automatic annotation (unreviewed entries).

Member: purine-nucleoside phosphorylase (EC 2.4.2.1). Genes: BJ976_001614 (A0A4Y8X4S9)
  a purine 2'-deoxy-D-ribonucleoside + phosphate = a purine nucleobase + 2-deoxy-alpha-D-ribose 1-phosphate [RHEA:36431]
